Organism: Fusobacterium periodonticum 1_1_41FAA
Category: Metabolite Pathway / Metabolic
Propagated by homology from SMP0001900

## Proteins
Glutaminase; Glutamate dehydrogenase; Membrane protein

## Genes in the diagram
glsA, HMPREF0400_00961, HMPREF0400_00344, HMPREF0400_00683, HMPREF0400_01175, HMPREF0400_01174, HMPREF0400_01176

## Compounds and other labels in the diagram
3-Cyano-L-alanine; Acetyl-CoA; Adenosine diphosphate; Adenosine triphosphate; Amino acid; Ammonia; Ammonium; Coenzyme A; Hydrogen Ion; L-Glutamic acid; L-Glutamine; N-Acetyl-L-alanine; N-Acetyl-L-glutamic acid; NADP; NADPH; Ornithine; Oxoglutaric acid; Phosphate; Protein; Water; γ-Glutamyl-β-cyanoalanine

## Reactions among these elements
1. Hydrogen Ion + NADPH + Ammonia <=> Water + NADP + L-Glutamic acid; catalysed by glutamate dehydrogenase
2. L-Glutamine + Water => L-Glutamic acid + Ammonia; catalysed by glutaminase, Glutaminase
3. Oxoglutaric acid + NADPH + Ammonium + Hydrogen Ion => L-Glutamic acid + Water + NADP; catalysed by glutamate dehydrogenase, Glutamate dehydrogenase
4. Oxoglutaric acid + NADPH + Ammonia => NADP + Water + L-Glutamic acid; catalysed by Glutamate dehydrogenase

Pathway: L-glutamate metabolism II (SMP0532001)